# Folate biosynthesis - Pseudooceanicola algae
KEGG pathway palw00790
Organism: Pseudooceanicola algae (Prokaryotes > Bacteria > Alphaproteobacteria > Pseudooceanicola)
Derived from the reference map by orthology, which does not show that the pathway is active here.
Class: Metabolism > Metabolism of cofactors and vitamins

Molybdenum cofactor biosynthesis, GTP => molybdenum cofactor (module M00880, complete in this genome):
1. GTP => (8S)-3',8-Cyclo-7,8-dihydroguanosine 5'-triphosphate. GTP + S-Adenosyl-L-methionine + Reduced acceptor <=> (8S)-3',8-Cyclo-7,8-dihydroguanosine 5'-triphosphate + 5'-Deoxyadenosine + L-Methionine + Acceptor (R09394, EC 4.1.99.22). Catalysed by GTP 3',8-cyclase: moaA (PSAL_004730).
2. (8S)-3',8-Cyclo-7,8-dihydroguanosine 5'-triphosphate => Precursor Z. (8S)-3',8-Cyclo-7,8-dihydroguanosine 5'-triphosphate + H2O <=> Precursor Z + Diphosphate (R11372, EC 4.6.1.17). Catalysed by cyclic pyranopterin monophosphate synthase: moaC (PSAL_010730).
3. Precursor Z => Molybdopterin. Precursor Z + 2 Thiocarboxy-[sulfur-carrier protein] <=> Molybdopterin + 2 Sulfur-carrier protein (R09395, EC 2.8.1.12). Catalysed by molybdopterin synthase catalytic subunit: moaE (PSAL_019710).
4. Molybdopterin => Adenylated molybdopterin. ATP + Molybdopterin <=> Diphosphate + Adenylated molybdopterin (R09726, EC 2.7.7.75). Catalysed by molybdopterin adenylyltransferase: moaB (PSAL_019570).
5. Adenylated molybdopterin => Molybdoenzyme molybdenum cofactor. Adenylated molybdopterin + Molybdate <=> Molybdoenzyme molybdenum cofactor + AMP + H2O (R09735, EC 2.10.1.1). Catalysed by molybdopterin molybdotransferase: moeA (PSAL_010740).

Further reactions:
  GTP => Formamidopyrimidine nucleoside triphosphate. GTP + H2O <=> Formamidopyrimidine nucleoside triphosphate (R00428, EC 3.5.4.16). Catalysed by GTP cyclohydrolase IB: folE2 (PSAL_002510).
  Formamidopyrimidine nucleoside triphosphate => 2,5-Diaminopyrimidine nucleoside triphosphate. Formamidopyrimidine nucleoside triphosphate + H2O <=> 2,5-Diaminopyrimidine nucleoside triphosphate + Formate (R05046, EC 3.5.4.16). Catalysed by GTP cyclohydrolase IB: folE2.
  2,5-Diaminopyrimidine nucleoside triphosphate <=> 2,5-Diamino-6-(5'-triphosphoryl-3',4'-trihydroxy-2'-oxopentyl)-amino-4-oxopyrimidine (R05048, EC 3.5.4.16). Catalysed by GTP cyclohydrolase IB: folE2.
  2,5-Diamino-6-(5'-triphosphoryl-3',4'-trihydroxy-2'-oxopentyl)-amino-4-oxopyrimidine => 7,8-Dihydroneopterin 3'-triphosphate. 7,8-Dihydroneopterin 3'-triphosphate + H2O <=> 2,5-Diamino-6-(5'-triphosphoryl-3',4'-trihydroxy-2'-oxopentyl)-amino-4-oxopyrimidine (R04639, EC 3.5.4.16). Catalysed by GTP cyclohydrolase IB: folE2.
  7,8-Dihydroneopterin => 6-(Hydroxymethyl)-7,8-dihydropterin. 7,8-Dihydroneopterin <=> Glycolaldehyde + 6-(Hydroxymethyl)-7,8-dihydropterin (R03504, EC 4.1.2.25). Catalysed by 7,8-dihydroneopterin aldolase/epimerase/oxygenase: PSAL_002720.
  Dihydropteroate => Dihydrofolate. ATP + Dihydropteroate + L-Glutamate <=> ADP + Orthophosphate + Dihydrofolate (R02237, EC 6.3.2.12, 6.3.2.17). Catalysed by dihydrofolate synthase / folylpolyglutamate synthase: folC (PSAL_030390).
  GTP => 2,5-Diamino-6-(5-phospho-D-ribosylamino)pyrimidin-4(3H)-one. GTP + 4 H2O <=> Formate + 2,5-Diamino-6-(5-phospho-D-ribosylamino)pyrimidin-4(3H)-one + 2 Orthophosphate (R00425, EC 3.5.4.25). Catalysed by GTP cyclohydrolase II: ribA (PSAL_028590); 3,4-dihydroxy 2-butanone 4-phosphate synthase / GTP cyclohydrolase II: ribBA (PSAL_013080).
  7,8-Dihydroneopterin => 7,8-Dihydroxanthopterin. 7,8-Dihydroneopterin + Oxygen <=> 7,8-Dihydroxanthopterin + Formate + Glycolaldehyde (R11037, EC 1.13.11.81). Catalysed by 7,8-dihydroneopterin aldolase/epimerase/oxygenase: PSAL_002720.
  7,8-Dihydroneopterin <=> 7,8-Dihydromonapterin (R11073, EC 5.1.99.8). Catalysed by 7,8-dihydroneopterin aldolase/epimerase/oxygenase: PSAL_002720.
  Tetrahydrofolate <=> THF-L-glutamate. ATP + Tetrahydrofolate + L-Glutamate <=> ADP + Orthophosphate + THF-L-glutamate (R00942, EC 6.3.2.17). Catalysed by dihydrofolate synthase / folylpolyglutamate synthase: folC.
  Molybdoenzyme molybdenum cofactor => Guanylyl molybdenum cofactor. Molybdoenzyme molybdenum cofactor + GTP <=> Guanylyl molybdenum cofactor + Diphosphate (R11581, EC 2.7.7.77). Catalysed by molybdenum cofactor guanylyltransferase: mobA (PSAL_019440).
  5,6,7,8-Tetrahydromethanopterin => Tetrahydrosarcinapterin. ATP + 5,6,7,8-Tetrahydromethanopterin + L-Glutamate <=> ADP + Orthophosphate + Tetrahydrosarcinapterin (R09594, EC 6.3.2.33). Catalysed by tetrahydromethanopterin:alpha-L-glutamate ligase: rimK (PSAL_037890).
  THF-polyglutamate <=> THF-polyglutamate. ATP + THF-polyglutamate(n) + L-Glutamate <=> ADP + Orthophosphate + THF-polyglutamate(n+1) (R04241, EC 6.3.2.17). Catalysed by dihydrofolate synthase / folylpolyglutamate synthase: folC.

Modules complete in this genome:
  Molybdenum cofactor biosynthesis, GTP => molybdenum cofactor (M00880)
